Organism: Mus musculus (translated from human by orthology)

Regulation collected from pathway and interaction resources:
Signalling regulators without a cited paper, each activates [this gene product]: Gpalpp1, Ptgs2 [Wang]
Irx1 (Iroquois-class homeodomain protein IRX-1) represses transcription of [this gene product] [GOA, SIGNOR; PMID 20440264]

Target: Ptger1
Identifier: P35375
Protein name: Prostaglandin E2 receptor EP1 subtype